Pyruvate fermentation to lactate in Magnetospirillum fulvum

Class: Fermentation. Proteins placed by automatic annotation (unreviewed entries).

Sub-pathway: (S)-lactate from pyruvate
Step 1 of 1: L-lactate dehydrogenase (EC 1.1.1.27). Genes: ldh (SAMN04244559_00733, A0A1H6H389)
  (S)-lactate + NAD(+) = pyruvate + NADH + H(+) [RHEA:23444]
